A KEGG organism pathway
Organism: Paraburkholderia terrae (Prokaryotes > Bacteria > Betaproteobacteria > Paraburkholderia)
Projected from a reference pathway through KEGG orthologs, so not all of it need apply to this organism.

Reaction sequence 1
1. Uracil <=> 5,6-Dihydrouracil. 5,6-Dihydrouracil + NAD+ <=> Uracil + NADH + H+ (R00977, EC 1.3.1.1). Catalysed by dihydropyrimidine dehydrogenase (NAD+) subunit PreT: C2L65_05245; dihydropyrimidine dehydrogenase (NAD+) subunit PreA: C2L65_05250.
2. 5,6-Dihydrouracil <=> 3-Ureidopropionate. 5,6-Dihydrouracil + H2O <=> 3-Ureidopropionate (R02269, EC 3.5.2.2). Catalysed by dihydropyrimidinase: hydA (C2L65_05260).
3. 3-Ureidopropionate <=> beta-Alanine. 3-Ureidopropionate + H2O <=> beta-Alanine + CO2 + Ammonia (R00905, EC 3.5.1.6). Catalysed by beta-ureidopropionase / N-carbamoyl-L-amino-acid hydrolase: C2L65_05240, C2L65_17295, C2L65_36815, C2L65_39040.
4. New starting compound: Thymine => (R)-5,6-Dihydrothymine. (R)-5,6-Dihydrothymine + NAD+ <=> Thymine + NADH + H+ (R11026, EC 1.3.1.1). Catalysed by dihydropyrimidine dehydrogenase (NAD+) subunit PreT: C2L65_05245; dihydropyrimidine dehydrogenase (NAD+) subunit PreA: C2L65_05250.
5. (R)-5,6-Dihydrothymine => (R)-3-Ureidoisobutyrate. (R)-5,6-Dihydrothymine + H2O <=> (R)-3-Ureidoisobutyrate (R03055, EC 3.5.2.2). Catalysed by dihydropyrimidinase: hydA.
6. (R)-3-Ureidoisobutyrate => (R)-3-Amino-2-methylpropanoate. (R)-3-Ureidoisobutyrate + H2O <=> (R)-3-Amino-2-methylpropanoate + CO2 + Ammonia (R04666, EC 3.5.1.6). Catalysed by beta-ureidopropionase / N-carbamoyl-L-amino-acid hydrolase: C2L65_05240, C2L65_17295, C2L65_36815, C2L65_39040.

Further reactions
- Propanoyl-CoA <=> Propenoyl-CoA. Electron-transferring flavoprotein + Propanoyl-CoA <=> Reduced electron-transferring flavoprotein + Propenoyl-CoA (R04432, EC 1.3.8.1). Catalysed by butyryl-CoA dehydrogenase: C2L65_00970.
- Propenoyl-CoA <=> 3-Hydroxypropionyl-CoA. 3-Hydroxypropionyl-CoA <=> Propenoyl-CoA + H2O (R03045, EC 4.2.1.17). Catalysed by enoyl-CoA hydratase: C2L65_13900.
- 3-Oxopropanoate => Acetyl-CoA. 3-Oxopropanoate + CoA + NAD+ <=> Acetyl-CoA + CO2 + NADH + H+ (R00705, EC 1.2.1.18, 1.2.1.27). Catalysed by malonate-semialdehyde dehydrogenase (acetylating) / methylmalonate-semialdehyde dehydrogenase: mmsA (C2L65_15860), mmsA (C2L65_20435), mmsA (C2L65_38020), mmsA (C2L65_38730), mmsA (C2L65_45005).
- 3-Oxopropanoate => Acetyl-CoA. 3-Oxopropanoate + CoA + NADP+ <=> Acetyl-CoA + CO2 + NADPH + H+ (R00706, EC 1.2.1.18). Catalysed by malonate-semialdehyde dehydrogenase (acetylating) / methylmalonate-semialdehyde dehydrogenase: mmsA.
- 3-Oxopropanoate <=> beta-Alanine. L-Alanine + 3-Oxopropanoate <=> Pyruvate + beta-Alanine (R00907, EC 2.6.1.18). Catalysed by beta-alanine--pyruvate transaminase: C2L65_17705.
- beta-Alanine <=> 3-Oxopropanoate. beta-Alanine + 2-Oxoglutarate <=> 3-Oxopropanoate + L-Glutamate (R00908, EC 2.6.1.19). Catalysed by 4-aminobutyrate aminotransferase: C2L65_26515.
- beta-Alanine => Pantothenate. ATP + (R)-Pantoate + beta-Alanine <=> AMP + Diphosphate + Pantothenate (R02473, EC 6.3.2.1). Catalysed by pantoate--beta-alanine ligase: C2L65_11470.
- L-Aspartate => beta-Alanine. L-Aspartate <=> beta-Alanine + CO2 (R00489, EC 4.1.1.11). Catalysed by aspartate 1-decarboxylase: C2L65_11475.
- 3-Aminopropanal => beta-Alanine. 3-Aminopropanal + NAD+ + H2O <=> beta-Alanine + NADH + H+ (R00904, EC 1.2.1.3). Catalysed by aldehyde dehydrogenase (NAD+): C2L65_02805, C2L65_06625, C2L65_10000, C2L65_11335, C2L65_19500, C2L65_20140, C2L65_20235, C2L65_20560, C2L65_25875, C2L65_32340, C2L65_32430, C2L65_37435.
- 4-Aminobutyraldehyde => 4-Aminobutanoate. 4-Aminobutyraldehyde + NAD+ + H2O <=> 4-Aminobutanoate + NADH + H+ (R02549, EC 1.2.1.3). Catalysed by aldehyde dehydrogenase (NAD+): C2L65_02805, C2L65_06625, C2L65_10000, C2L65_11335, C2L65_19500, C2L65_20140, C2L65_20235, C2L65_20560, C2L65_25875, C2L65_32340, C2L65_32430, C2L65_37435.

Compounds on the reference map, across all species
Acetyl-CoA; L-Aspartate; Malonyl-CoA; beta-Alanine; Propanoyl-CoA; Uracil; L-Histidine; 3-Oxopropanoate; Spermidine; 4-Aminobutanoate; Malonate; Carnosine; 5,6-Dihydrouracil; 4-Aminobutyraldehyde; Spermine; Propynoate; Pantothenate; Propenoyl-CoA; 1,3-Diaminopropane; 3-Hydroxypropanoate; N-Acetyl-beta-alanine; beta-Alanyl-N(pi)-methyl-L-histidine; beta-Alanyl-CoA; 3-Ureidopropionate; D-4'-Phosphopantothenate; Quinolinate; beta-Alanyl-L-arginine; beta-Alanyl-L-lysine; 3-Aminopropanal; 3-Hydroxypropionyl-CoA; beta-Nitropropanoate; 3-Aminopropiononitrile

The pathway described above: beta-Alanine metabolism - Paraburkholderia terrae
KEGG pathway pter00410
Class: Metabolism > Metabolism of other amino acids

Modules complete in this genome
- Pyrimidine degradation, uracil => beta-alanine, thymine => 3-aminoisobutanoate (M00046)

Related pathways
- Fatty acid biosynthesis; Pyrimidine metabolism; Alanine, aspartate and glutamate metabolism; Arginine and proline metabolism; Cyanoamino acid metabolism; Propanoate metabolism; Pantothenate and CoA biosynthesis
